Nitrate reduction (assimilation) in Acetobacter fabarum

Class: Nitrogen metabolism. Proteins placed by automatic annotation (unreviewed entries).

Other members. Genes: B8X00_03850 (A0A269Y0X7)
